Chondroitin sulfate biosynthesis in Bactrocera dorsalis

Class: Glycan metabolism. Proteins placed by automatic annotation (unreviewed entries).

Member: protein xylosyltransferase (EC 2.4.2.26). Genes: LOC105230061 (A0A6I9VXD2)
  L-seryl-[protein] + UDP-alpha-D-xylose = 3-O-(beta-D-xylosyl)-L-seryl-[protein] + UDP + H(+) [RHEA:50192]
